Organism: Streptomyces lydicamycinicus. Proteins placed by automatic annotation (unreviewed entries).

Member: assimilatory sulfite reductase (ferredoxin) (EC 1.8.7.1). Genes: TPA0598_04_04000 (A0A0P4R758)
  hydrogen sulfide + 6 oxidized [2Fe-2S]-[ferredoxin] + 3 H2O = sulfite + 6 reduced [2Fe-2S]-[ferredoxin] + 7 H(+) [RHEA:23132]

Pathway: nitrate reduction (assimilation) (nitrogen metabolism) in Streptomyces lydicamycinicus.
